FLC targets
Arabidopsis thaliana, PlantRegMap

Transcription factor gene: AT5G10140

Targets with a motif in open or footprinted chromatin (605):
LIL3:2, AT3G57010, AT3G14380, SGS3, CKL2, AT3G61690, AT1G51550, AT5G55180, AT4G02580, BT2, AT3G54750, TIR, AT1G74120, AT1G05790, TPS9, AT1G72690, AT4G22280, AT1G63950, AT2G36290, PSF1, AT3G46280, ENODL1, AT2G24360, AT1G31760, AT1G32860,
SCP2, OTP86, AT4G29050, FLS1, ALE2, CYP81D5, SPL2, AT1G18680, ATL6, ftsh4, AT5G25590, AT4G27610, AT5G08630, RD22, AT5G46560, AT1G03990, AT3G44610, AT3G24610, AT4G37480, AT5G51080, AT2G03913, AT1G62760, AT1G28180, MT1C, AT1G74300,
GPK1, AT2G39445, AT4G25090, AT2G34930, AT4G19985, DIN10, ACO2, AT2G24800, AT2G30105, AT5G41110, AT1G76700, AT5G63480, AT4G02200, AT4G19130, AT5G10605, TAS1C, AT3G47830, RLP29, AT1G58420, AT5G57570, AT5G27850, ERH3, LOX3, CHR24, AT3G48390,
SNL2, AT5G24000, AT3G25727, NPSN12, AT1G05030, SVR7, AT2G41905, AT3G09850, SETH6, AT2G24290, FAMT, LBD37, AT1G14180, AT1G11362, NUDT17, XYL4, CB5-C, AT1G26940, AT1G18820, AT5G57720, AT1G09200, RS2Z32, AAE7, SIG4, LAC8,
NAC017, AT2G20740, LPPepsilon2, AT4G08230, ZAT, PHT4;2, AT2G19572, AT5G47610, LOS2, AT2G18600, AT2G35420, AT5G45490, AT1G67880, AT3G30390, AT5G45480, AT5G15200, ABCC4, AT1G53780, UGT76E2, UBP22, IBR10, MYB13, TOM3, OSB4, AT4G28564,
CPK32, VAMP724, LCR31, AT2G22220, AT3G19790, CB5-E, AT3G07860, YUC11, iqd21, APK, CYCD3;3, PTL, AT3G09860, AT4G38480, AT1G32930, MSP2, GID1C, TIM9, MEE59, AT5G40000, AT1G44790, AT5G54910, TRE1, CYP86A8, AT3G07810,
AT1G21280, AT5G49110, AT3G46890, AT2G24380, AT5G57400, AT3G03456, AT4G34770, AT1G32410, NHX6, UGT71B5, TGA7, AT5G15022, AT3G02340, AT1G68630, EXT3, DBR1, AT3G62285, emb2726, AGL21, AT1G13608, AT4G17765, LOX4, CYCD2;1, AT2G46320, AT3G13150,
AT3G06440, AT3G18500, c-NAD-MDH3, ACBP3, AT5G45530, AT1G78250, AT5G10110, AT1G19110, AT3G46310, TOM1, AT5G17510, IQD26, SSE1, APPB1, AT5G24230, AT3G16700, AT2G01260, PPC4, AT2G36470, AT4G33840, AT2G42485, AT4G01575, AT2G24370, AT5G14110, AT5G02350,
AT2G22230, AT1G64650, CHX9, AT1G76200, EOL2, AT1G64700, AT2G30460, AT4G32790, AT5G63500, CXE12, PAP18, A/N-InvD, AT1G30820, XT1, ABCC8, AT5G52550, RIP5, AT4G20880, AT3G08920, ARI1, FLOT1, AT2G46455, AT5G02505, SHS1, HSFA3,
KRP6, AT4G40030, ARP4A, AT5G11000, KCR1, CLE17, JAZ12, RIBA2, AT1G69800, AT3G01210, VAM3, CNGC15, GATL10, AT2G46000, AT3G15010, AT5G03180, SDP1-LIKE, AT3G49520, SWC2, DRT112, AT5G65575, AT5G43185, AT1G43765, SDH7, PSKR2,
AT1G44830, AT3G22920, BLOS2, AT1G15415, AT2G35765, PKT3, AT3G52800, AT4G11810, SEU, DEAR2, AT1G08270, AT4G39040, AT2G24650, CYP706A5, AT5G45500, AT1G11370, ESP3, AT5G02502, ABC1, ALG10, AT4G33100, AT3G63445, AT4G10910, TET9, ASG1,
AT1G18720, AT1G01150, PUB23, KAO2, AT4G03285, RHS19, FHY1, AT2G37160, CSTF64, OFP16, AT4G36945, AT4G08555, AT3G57280, AT5G24890, AT1G54820, ZIP2, CYP71B29, AT4G19220, AT3G09440, FRS9, SYP42, SAT32, AT5G49100, AT1G74130, AT2G20725,
AT3G05910, RGTA1, AT1G28580, AT1G16740, AT5G10745, AT5G10020, AT3G08910, PUB38, AT2G22380, EMB3101, AT2G38630, AT4G05370, SLOMO, AT4G01670, AGL44, AT5G39990, AT4G09640, AT1G77220, AT5G44580, ZML1, AT4G15980, BOP2, AT3G20300, AT5G37795, AT1G73890,
PIP5K6, AT5G52552, AT3G07850, UBP25, CESA4, AT5G02510, RP2, AT1G22630, ESP, HCT, AT1G60130, CSLC04, CAD1, MYB110, SBP1, AT1G36050, AT5G16200, AGL18, AT1G71910, AT2G36325, AT2G31560, SPL5, AT5G63120, AT2G33430, NCS1,
AT5G55100, AT2G17300, AT2G19750, PMZ, ASG3, AT1G62150, AT2G04675, LYM1, AT3G05727, OFP10, AT2G05060, CDKD1;1, AT3G55640, AT1G33780, ERO2, CLH2, AT4G24231, RBL4, AT5G40540, UGT88A1, PYL13, AT5G47620, DOX1, BAM2, AT3G09970,
AT5G49334, AT3G18300, AT2G44120, HINT 2, RVE1, AT3G02330, DHS1, AT1G21281, AT5G54920, LSU1, AT3G07260, AT3G56200, AT5G48370, AT1G11280, MSL6, AT3G22540, RR18, AT2G18110, RST1, AT5G63952, AT5G56310, PYL7, CRLK1, BAG2, AT3G62710,
AT3G15460, AT1G22180, AT2G43630, RBK2, AT5G10740, ZFN1, AT3G13180, YUC2, AT5G17160, AT1G61790, NAGS1, AT5G11840, AT2G46460, AT1G08710, AT5G52760, MIR865, AT1G19340, CYP710A1, GAUT13, CRD1, PDF2.5, RLP7, AT1G61640, SPX1, RMA2,
AT4G27980, AT2G15440, VSR5, SWEET4, AT1G61370, WRKY25, GIF2, AT5G63640, AT4G00090, AT1G09176, AT1G30730, BRK1, USP, RAV2, AT3G06620, AT2G17500, HB24, AT5G08750, AT1G75230, IRX9-L, AT3G48710, AT1G08280, AT3G11760, PYL1, AT1G80780,
AT3G43670, SNAP30, CYP707A2, BSK8, TCP5, APRL4, AT2G17880, PLDDELTA, TIP2;3, AT4G31040, AT1G73900, AT4G15790, ATSAC1, XBAT32, AT2G03020, GLX2-4, AT3G59580, NPY3, KEA4, UP6, AT5G61290, AT3G53235, PUB12, XXT4, AT1G17310,
BG1, AT3G49790, AT1G71970, AT2G22370, S6K2, HSFA2, AT3G22530, AT5G06130, AT4G19180, NIT2, AT4G29610, ROC5, PRPL28, AT5G09430, AT2G20920, ZFP3, LDL1, AT2G27500, AT3G10760, AT5G14970, AT5G42930, RKD5, RBP47C, AT5G12150, AT2G18780,
DPA4, BPEp, BEE3, AT3G60150, SUC2, TIM17-1, TO2, AT4G37210, MKK5, CYP97B3, ALA3, HOL2, ABCB15, NSH3, AT1G79020, AT4G33830, AT1G22600, AT3G15610, AT5G40490, SNC4, AT4G19140, AT1G21000, TCP9, AT5G56710, AT2G24390,
AT5G61280, TAP38, KUF1, AT2G37150, AT4G02480, CYP96A1, SCPL34, AT3G19800, MPK1, AT3G13190, AT1G52191, PS1, AT3G21215, AT3G57740, AT3G62860, CYP81K1, RTFL11, DPD1, DSPTP1, DET1, AT3G63360, BPM1, AT5G49690, GRP2B, AT3G19020,
AT2G33830, FLA15, AT2G31790, Haspin, JMJD5, AT4G15450, AT2G35680, AT5G58900, AT1G01320, AT5G51890, AT3G19680, PIP5K1, AT4G33625, NHX3, AGD9, AT5G41380, AT5G47360, AT3G58530, AT2G17830, AT5G37250, AT1G18900, AT2G45695, AT4G22990, AT1G61780, AT5G46730,
PUB45, AT2G47485, AT3G56080, NF-YC4, AT2G47850, AT3G24640, STZ, ADF2, AT5G48385, AT1G26610, AT2G32030, AT5G61990, AT4G35589, AAE2, AT3G57450, AT2G30740, AT3G14220, MYB37, OCT2, RGF9, AT3G09620, SMO2-1, CNGC4, ROPGAP3, CPR1,
AT2G38730, AT3G27325, AT3G05940, AT4G12000, AT1G60970
